Organism: Eubacterium siraeum DSM 15702, genome GCA_025150425.1 (Clostridia); 1 of 2 orthologous groups of one pathway present.

- AdhE, Succinate-semialdehyde dehydrogenase (COG1012; EC 1.2.1.16): NQ549_00730 (UWP25390.1, 885 aa)
  (1) succinate semialdehyde + NADP(+) + H2O = succinate + NADPH + 2 H(+). (2) succinate semialdehyde + NAD(+) + H2O = succinate + NADH + 2 H(+)
Not found in this genome: PutA (COG0506)

Pathway or system: Proline degradation.
